Organism: Arabidopsis thaliana
Source: MapMan bin assignment (PLAZA 5.0)

Genes assigned to this bin (1):
- PRIN2 (Serine/Threonine-kinase)

MapMan bin: RNA biosynthesis > organelle machinery > RNA polymerase activities > plastid-encoded RNA polymerase (PEP) complex > regulatory co-factor components > component PRIN2
Identifier: 15.6.1.2.3.9
Parent bin: RNA biosynthesis > organelle machinery > RNA polymerase activities > plastid-encoded RNA polymerase (PEP) complex > regulatory co-factor components
